A KEGG organism pathway
Organism: Advenella alkanexedens (Prokaryotes > Bacteria > Betaproteobacteria > Advenella)
Genes are placed on KEGG's reference pathway by orthology. The organism may not use every step.

[Reaction sequence 1]
(1) 3-Phospho-D-glycerate => 3-Phosphonooxypyruvate. 3-Phospho-D-glycerate + NAD+ <=> 3-Phosphonooxypyruvate + NADH + H+ (R01513, EC 1.1.1.95). Catalysed by D-3-phosphoglycerate dehydrogenase / 2-oxoglutarate reductase: serA (Q3V95_01540).
(2) 3-Phosphonooxypyruvate => O-Phospho-L-serine. O-Phospho-L-serine + 2-Oxoglutarate <=> 3-Phosphonooxypyruvate + L-Glutamate (R04173, EC 2.6.1.52). Catalysed by phosphoserine aminotransferase: serC (Q3V95_10485).
(3) O-Phospho-L-serine => L-Serine. O-Phospho-L-serine + H2O <=> L-Serine + Orthophosphate (R00582, EC 3.1.3.3). Catalysed by phosphoserine phosphatase: serB (Q3V95_11610).

[Reaction sequence 2 (genes listed for only part of it)]
(1) Glycine => L-Serine. 5,10-Methylenetetrahydrofolate + Glycine + H2O <=> Tetrahydrofolate + L-Serine (R00945, EC 2.1.2.1). Catalysed by glycine hydroxymethyltransferase: glyA (Q3V95_03735).
(2) L-Serine => Hydroxypyruvate. Reaction R00588. No gene is listed for this step.
(3) Hydroxypyruvate => D-Glycerate. D-Glycerate + NAD+ <=> Hydroxypyruvate + NADH + H+ (R01388, EC 1.1.1.29). Catalysed by glycerate dehydrogenase: Q3V95_06830.
(4) D-Glycerate => 2-Phospho-D-glycerate. Reaction R08572. No gene is listed for this step.
(5) 2-Phospho-D-glycerate <=> Phosphoenolpyruvate. 2-Phospho-D-glycerate <=> Phosphoenolpyruvate + H2O (R00658, EC 4.2.1.11). Catalysed by enolase 1/2/3: eno (Q3V95_06390).
(6) Phosphoenolpyruvate => Oxaloacetate. Orthophosphate + Oxaloacetate <=> H2O + Phosphoenolpyruvate + CO2 (R00345, EC 4.1.1.31). Catalysed by phosphoenolpyruvate carboxylase: ppc (Q3V95_03435).
(7) Oxaloacetate => (S)-Malate. (S)-Malate + NAD+ <=> Oxaloacetate + NADH + H+ (R00342, EC 1.1.1.37). Catalysed by malate dehydrogenase: Q3V95_05985.
(8) (S)-Malate => L-Malyl-CoA. Reaction R01256. No gene is listed for this step.
(9) L-Malyl-CoA => Glyoxylate. Reaction R00473. No gene is listed for this step.
(10) Glyoxylate => Glycine. Reaction R00588. No gene is listed for this step.

[Reaction sequence 3 (genes listed for only part of it)]
(1) Formaldehyde => Glycerone. Reaction R01440. No gene is listed for this step.
(2) Glycerone => Glycerone phosphate. Reaction R01011. No gene is listed for this step.
(3) Glycerone phosphate <=> D-Fructose 1,6-bisphosphate. D-Fructose 1,6-bisphosphate <=> Glycerone phosphate + D-Glyceraldehyde 3-phosphate (R01068, EC 4.1.2.13). Catalysed by fructose-bisphosphate aldolase, class II: fba (Q3V95_12790).
(4) D-Fructose 1,6-bisphosphate => D-Fructose 6-phosphate. D-Fructose 1,6-bisphosphate + H2O <=> D-Fructose 6-phosphate + Orthophosphate (R00762, EC 3.1.3.11). Catalysed by fructose-1,6-bisphosphatase I: Q3V95_11085.

[Further reactions]
  Acetate <=> Acetyl phosphate. ATP + Acetate <=> ADP + Acetyl phosphate (R00315, EC 2.7.2.1). Catalysed by acetate kinase: Q3V95_13210.
  Acetyl phosphate <=> Acetyl-CoA. Acetyl-CoA + Orthophosphate <=> CoA + Acetyl phosphate (R00230, EC 2.3.1.8). Catalysed by phosphate acetyltransferase: Q3V95_13215.
  Acetate <=> Acetyl-CoA. ATP + Acetate + CoA <=> AMP + Diphosphate + Acetyl-CoA (R00235, EC 6.2.1.1). Catalysed by acetyl-CoA synthetase: acs (Q3V95_02475), Q3V95_06415.
  (2R)-3-Sulfolactate => 3-Sulfopyruvate. (2R)-3-Sulfolactate + NAD+ <=> 3-Sulfopyruvate + NADH + H+ (R07136, EC 1.1.1.37). Catalysed by malate dehydrogenase: Q3V95_05985.
  L-Serine => 5,10-Methylenetetrahydromethanopterin. L-Serine + 5,6,7,8-Tetrahydromethanopterin <=> 5,10-Methylenetetrahydromethanopterin + Glycine + H2O (R09099, EC 2.1.2.1). Catalysed by glycine hydroxymethyltransferase: glyA.
  2-Phospho-D-glycerate <=> 3-Phospho-D-glycerate (R01518, EC 5.4.2.11). Catalysed by 2,3-bisphosphoglycerate-dependent phosphoglycerate mutase: gpmA (Q3V95_02935); 2,3-bisphosphoglycerate-dependent phosphoglycerate mutase: Q3V95_05365.
  Formate => CO2. Formate + NAD+ <=> H+ + CO2 + NADH (R00519, EC 1.17.1.9). Catalysed by formate dehydrogenase major subunit: fdhF (Q3V95_05550), fdnG (Q3V95_06925); formate dehydrogenase iron-sulfur subunit: Q3V95_05555, fdxH (Q3V95_06930); formate dehydrogenase subunit delta: Q3V95_05545; formate dehydrogenase subunit gamma: Q3V95_05560, Q3V95_06935.
  Pyruvate => Phosphoenolpyruvate. ATP + Pyruvate + H2O <=> AMP + Phosphoenolpyruvate + Orthophosphate (R00199, EC 2.7.9.2). Catalysed by pyruvate, water dikinase: ppsA (Q3V95_08625).
  S-(Hydroxymethyl)glutathione => S-Formylglutathione. S-(Hydroxymethyl)glutathione + NAD+ <=> S-Formylglutathione + NADH + H+ (R06983, EC 1.1.1.284). Catalysed by S-(hydroxymethyl)glutathione dehydrogenase / alcohol dehydrogenase: Q3V95_02350.
  S-Formylglutathione => Formate. S-Formylglutathione + H2O <=> Formate + Glutathione (R00527, EC 3.1.2.12). Catalysed by S-formylglutathione hydrolase: fghA (Q3V95_14280).
  Trimethylamine => Trimethylamine N-oxide. Trimethylamine + NADPH + H+ + Oxygen <=> Trimethylamine N-oxide + NADP+ + H2O (R05623, EC 1.14.13.148). Catalysed by trimethylamine monooxygenase: Q3V95_02805.

Name of this pathway: Methane metabolism - Advenella alkanexedens
KEGG pathway aaln00680
Class: Metabolism > Energy metabolism

[Modules complete in this genome]
  Serine biosynthesis, glycerate-3P => serine (M00020)
